Pathway: Glycolysis / Gluconeogenesis - Candidatus Midichloria mitochondrii
KEGG pathway mmn00010
Organism: Candidatus Midichloria mitochondrii (Prokaryotes > Bacteria > Alphaproteobacteria > Midichloria)
Derived from the reference map by orthology, which does not show that the pathway is active here.
Class: Metabolism > Carbohydrate metabolism

## Pyruvate oxidation, pyruvate => acetyl-CoA (module M00307, complete in this genome)
(1) Pyruvate + Thiamin diphosphate => 2-(alpha-Hydroxyethyl)thiamine diphosphate. Pyruvate + Thiamin diphosphate <=> 2-(alpha-Hydroxyethyl)thiamine diphosphate + CO2 (R00014, EC 1.2.4.1). Catalysed by pyruvate dehydrogenase E1 component subunit alpha: acoA (midi_00053); pyruvate dehydrogenase E1 component subunit beta: acoB (midi_00054).
(2) 2-(alpha-Hydroxyethyl)thiamine diphosphate + Enzyme N6-(lipoyl)lysine <=> [Dihydrolipoyllysine-residue acetyltransferase] S-acetyldihydrolipoyllysine + Thiamin diphosphate (R03270, EC 1.2.4.1). Catalysed by pyruvate dehydrogenase E1 component subunit alpha: acoA; pyruvate dehydrogenase E1 component subunit beta: acoB.
(3) [Dihydrolipoyllysine-residue acetyltransferase] S-acetyldihydrolipoyllysine <=> Acetyl-CoA + Enzyme N6-(dihydrolipoyl)lysine. Acetyl-CoA + Enzyme N6-(dihydrolipoyl)lysine <=> CoA + [Dihydrolipoyllysine-residue acetyltransferase] S-acetyldihydrolipoyllysine (R02569, EC 2.3.1.12). Catalysed by pyruvate dehydrogenase E2 component (dihydrolipoyllysine-residue acetyltransferase): aceF (midi_00077).
Alternative to steps 1-3: Pyruvate => Acetyl-CoA. Pyruvate + CoA + NAD+ <=> Acetyl-CoA + CO2 + NADH + H+ (R00209, EC 1.2.1.104). Catalysed by pyruvate dehydrogenase E1 component subunit alpha: acoA; pyruvate dehydrogenase E1 component subunit beta: acoB; dihydrolipoyl dehydrogenase: lpd (midi_00078), lpd (midi_00692); pyruvate dehydrogenase E2 component (dihydrolipoyllysine-residue acetyltransferase): aceF.
(4) Enzyme N6-(dihydrolipoyl)lysine <=> Enzyme N6-(lipoyl)lysine. Enzyme N6-(dihydrolipoyl)lysine + NAD+ <=> Enzyme N6-(lipoyl)lysine + NADH + H+ (R07618, EC 1.8.1.4). Catalysed by dihydrolipoyl dehydrogenase: lpd.

## Gluconeogenesis, oxaloacetate => fructose-6P (module M00003, partly present)
(1) Oxaloacetate => Phosphoenolpyruvate. Reaction R00431 or R00726 or R00341. No gene is listed for this step.
(2) Phosphoenolpyruvate <=> 2-Phospho-D-glycerate. 2-Phospho-D-glycerate <=> Phosphoenolpyruvate + H2O (R00658, EC 4.2.1.11). Catalysed by enolase 1/2/3: eno (midi_00099).
(3) 2-Phospho-D-glycerate <=> 3-Phospho-D-glycerate (R01518, EC 5.4.2.12). Catalysed by 2,3-bisphosphoglycerate-independent phosphoglycerate mutase: murD (midi_00432).
(4) 3-Phospho-D-glycerate <=> 3-Phospho-D-glyceroyl phosphate. ATP + 3-Phospho-D-glycerate <=> ADP + 3-Phospho-D-glyceroyl phosphate (R01512, EC 2.7.2.3). Catalysed by phosphoglycerate kinase: pgk (midi_01098).
(5) 3-Phospho-D-glyceroyl phosphate <=> D-Glyceraldehyde 3-phosphate. D-Glyceraldehyde 3-phosphate + Orthophosphate + NAD+ <=> 3-Phospho-D-glyceroyl phosphate + NADH + H+ (R01061, EC 1.2.1.12). Catalysed by glyceraldehyde 3-phosphate dehydrogenase (phosphorylating): gapA (midi_01097).
(6) D-Glyceraldehyde 3-phosphate <=> Glycerone phosphate (R01015, EC 5.3.1.1). Catalysed by triosephosphate isomerase (TIM): tpiA (midi_00286).
(7) Glycerone phosphate + D-Glyceraldehyde 3-phosphate <=> D-Fructose 1,6-bisphosphate. D-Fructose 1,6-bisphosphate <=> Glycerone phosphate + D-Glyceraldehyde 3-phosphate (R01068, EC 4.1.2.13). Catalysed by fructose-bisphosphate aldolase, class I: fbaB (midi_01039).
(8) D-Fructose 1,6-bisphosphate => D-Fructose 6-phosphate. D-Fructose 1,6-bisphosphate + H2O <=> D-Fructose 6-phosphate + Orthophosphate (R00762, EC 3.1.3.11). Catalysed by fructose-1,6-bisphosphatase II / sedoheptulose-1,7-bisphosphatase: glpX (midi_00319).

## Further reactions
alpha-D-Glucose 6-phosphate <=> D-Fructose 6-phosphate (R13199, EC 5.3.1.9). Catalysed by glucose-6-phosphate isomerase: pgi (midi_00765).
alpha-D-Glucose 6-phosphate <=> beta-D-Glucose 6-phosphate (R02739, EC 5.3.1.9). Catalysed by glucose-6-phosphate isomerase: pgi.
alpha-D-Glucose 6-phosphate <=> beta-D-Fructose 6-phosphate (R02740, EC 5.3.1.9). Catalysed by glucose-6-phosphate isomerase: pgi.
Pyruvate <=> Phosphoenolpyruvate. ATP + Pyruvate + Orthophosphate <=> AMP + Phosphoenolpyruvate + Diphosphate (R00206, EC 2.7.9.1). Catalysed by pyruvate, orthophosphate dikinase: ppsA (midi_00250).

## Modules complete in this genome
Pyruvate oxidation, pyruvate => acetyl-CoA (M00307)
